Organism: Halomonas shengliensis. Proteins placed by automatic annotation (unreviewed entries).

Member: 3-hydroxyisobutyrate dehydrogenase (EC 1.1.1.31). Genes: SAMN04487957_10931 (A0A1H0L703)
  3-hydroxy-2-methylpropanoate + NAD(+) = 2-methyl-3-oxopropanoate + NADH + H(+) [RHEA:17681]

Pathway: L-valine degradation (amino-acid degradation) in Halomonas shengliensis.
